One subsystem of KBase model GCF_000300255.2, a genome-scale metabolic model of Candidatus Methanomethylophilus alvi Mx1201: 5 reactions and 5 genes.
The model file names no subsystems; reactions are grouped by the subsystem or pathway that their identifiers have in BiGG, VMH, KEGG or MetaCyc, so a group may be only a fragment of its pathway.

1. dTTP:alpha-D-glucose-1-phosphate thymidylyltransferase, EC 2.7.7.24
   Glucose-1-phosphate + TTP ⇌ PPi + dTDPglucose  (cytosol)
   Genes: rfbA and rfbA

2. dTDPglucose 4,6-hydro-lyase, EC 4.2.1.46
   dTDPglucose → H2O + dTDP-4-oxo-6-deoxy-D-glucose  (cytosol)
   Genes: rfbB

3. dTDP-4-dehydro-6-deoxy-D-glucose 3,5-epimerase, EC 5.1.3.13
   dTDP-4-oxo-6-deoxy-D-glucose ⇌ dTDP-4-oxo-L-rhamnose  (cytosol)
   Genes: rfbC

4. dTDP-6-deoxy-L-mannose:NADP+ 4-oxidoreductase, EC 1.1.1.133
   NADP + dTDP-rhamnose ⇌ NADPH + H+ + dTDP-4-oxo-L-rhamnose  (cytosol)
   Genes: rfbD

5. 1D-myo-Inositol 3-phosphate phosphohydrolase, EC 3.1.3.25
   H2O + Inositol 3-phosphate → Phosphate + L-Inositol  (cytosol)
   Genes: MMALV_RS07840

Genes: rfbC, rfbB, rfbA, MMALV_RS07840, rfbD

Subsystem: Streptomycin biosynthesis